Organism: Leyella stercorea. Proteins placed by automatic annotation (unreviewed entries).

Sub-pathway: chorismate from D-erythrose 4-phosphate and phosphoenolpyruvate
Step 3 of 7: 3-dehydroquinate dehydratase (EC 4.2.1.10). Genes: aroQ (DW060_00710, A0A415GRP8)
  3-dehydroquinate = 3-dehydroshikimate + H2O [RHEA:21096]
Step 5 of 7: shikimate kinase (EC 2.7.1.71). Genes: aroK (DW060_08105, A0A3R6I109)
  shikimate + ATP = 3-phosphoshikimate + ADP + H(+) [RHEA:13121]
Step 6 of 7: 3-phosphoshikimate 1-carboxyvinyltransferase (EC 2.5.1.19). Genes: aroA (DW060_04775, A0A3R6FL27)
  3-phosphoshikimate + phosphoenolpyruvate = 5-O-(1-carboxyvinyl)-3-phosphoshikimate + phosphate [RHEA:21256]
Step 7 of 7: chorismate synthase (EC 4.2.3.5). Genes: aroC (DW060_03040, A0A3R6IVH6)
  5-O-(1-carboxyvinyl)-3-phosphoshikimate = chorismate + phosphate [RHEA:21020]

Pathway: chorismate biosynthesis (metabolic intermediate biosynthesis) in Leyella stercorea.
